A KEGG organism pathway
Organism: Subtercola sp. PAMC28395 (Prokaryotes > Bacteria > Actinomycetota > Subtercola)
Derived from the reference map by orthology, which does not show that the pathway is active here.

[Reactions]
  trans-Cinnamate => cis-3-(3-Carboxyethenyl)-3,5-cyclohexadiene-1,2-diol. trans-Cinnamate + Oxygen + NADH + H+ <=> cis-3-(3-Carboxyethenyl)-3,5-cyclohexadiene-1,2-diol + NAD+ (R06783, EC 1.14.12.19). Catalysed by 3-phenylpropionate/trans-cinnamate dioxygenase ferredoxin reductase component: KPL76_03430; 3-phenylpropionate/trans-cinnamate dioxygenase ferredoxin component: KPL76_11085.
  (3S)-3-Hydroxyadipyl-CoA => 3-Oxoadipyl-CoA. (3S)-3-Hydroxyadipyl-CoA + NAD+ <=> 3-Oxoadipyl-CoA + NADH + H+ (R06941, EC 1.1.1.157, 1.1.1.35). Catalysed by 3-hydroxyacyl-CoA dehydrogenase: KPL76_00420; 3-hydroxybutyryl-CoA dehydrogenase: KPL76_00420, KPL76_03105.
  Phenylpropanoate => cis-3-(Carboxy-ethyl)-3,5-cyclo-hexadiene-1,2-diol. Phenylpropanoate + Oxygen + NADH + H+ <=> cis-3-(Carboxy-ethyl)-3,5-cyclo-hexadiene-1,2-diol + NAD+ (R06782, EC 1.14.12.19). Catalysed by 3-phenylpropionate/trans-cinnamate dioxygenase ferredoxin reductase component: KPL76_03430; 3-phenylpropionate/trans-cinnamate dioxygenase ferredoxin component: KPL76_11085.
  Phenylpyruvate <=> L-Phenylalanine. L-Phenylalanine + 2-Oxoglutarate <=> Phenylpyruvate + L-Glutamate (R00694, EC 2.6.1.1, 2.6.1.9). Catalysed by aspartate aminotransferase: KPL76_02440; histidinol-phosphate aminotransferase: KPL76_04445, KPL76_09810.
  Phenylacetaldehyde <=> Phenylacetic acid. Phenylacetaldehyde + NAD+ + H2O <=> Phenylacetic acid + NADH + H+ (R02536, EC 1.2.1.39). Catalysed by phenylacetaldehyde dehydrogenase: KPL76_11645.
  2-Phenylacetamide => Phenylacetic acid. 2-Phenylacetamide + H2O <=> Phenylacetic acid + Ammonia (R02540, EC 3.5.1.4). Catalysed by amidase: KPL76_05685, KPL76_07250, KPL76_12980.
  Phenethylamine <=> Phenylacetaldehyde. Phenethylamine + Oxygen + H2O <=> Phenylacetaldehyde + Ammonia + Hydrogen peroxide (R02613, EC 1.4.3.21). Catalysed by primary-amine oxidase: KPL76_09305.

The pathway described above: Phenylalanine metabolism - Subtercola sp. PAMC28395
KEGG pathway subt00360
Class: Metabolism > Amino acid metabolism
